L-serine biosynthesis in Candidatus Uabimicrobium amorphum

Class: Amino-acid biosynthesis. Proteins placed by automatic annotation (unreviewed entries).

Sub-pathway: L-serine from 3-phospho-D-glycerate
Step 1 of 3: phosphoglycerate dehydrogenase (EC 1.1.1.95); 2-oxoglutarate reductase (EC 1.1.1.399). Genes: UABAM_02183 (A0A5S9F2V2)
  (2R)-3-phosphoglycerate + NAD(+) = 3-phosphooxypyruvate + NADH + H(+) [RHEA:12641]
  (R)-2-hydroxyglutarate + NAD(+) = 2-oxoglutarate + NADH + H(+) [RHEA:49612]
Step 2 of 3: phosphoserine transaminase (EC 2.6.1.52). Genes: serC (UABAM_01853, A0A5S9ILE8)
  O-phospho-L-serine + 2-oxoglutarate = 3-phosphooxypyruvate + L-glutamate [RHEA:14329]
  4-(phosphooxy)-L-threonine + 2-oxoglutarate = (R)-3-hydroxy-2-oxo-4-phosphooxybutanoate + L-glutamate [RHEA:16573]
